# altered leptin system pathway

Organism: Ictidomys tridecemlineatus
Source: Rat Genome Database Pathway Ontology annotations
Evidence codes: ISO sequence orthology

Genes annotated directly (3):
- Lep (leptin): ISO PMID:11102451; ISO PMID:15703762
- Insr (insulin receptor): ISO PMID:17585961
- Lepr (leptin receptor): ISO PMID:11102451; ISO PMID:15703762

Identifier: PW:0000364
Parent terms: is a altered energy homeostasis pathway; is a leptin system pathway; is a altered peptide and protein hormone signaling pathway
